Organism: Rattus norvegicus (translated from human by orthology)
Evidence: text mining, prediction, high-throughput screens or automatic expansion of pathway diagrams; not curated as such by hand

Text-mined or predicted regulation:
1. Transcription factors without a cited paper, each regulates transcription of [this gene product]: A0A8I5ZMQ8, Egr1, Ets1, Fos, Hnf4a [PAZAR, DoRothEA confidence D]; A0A8I6ASJ8, A6HJD2, Nfya, Nfyb [ENCODE-proximal]; Irf3, Rfx2 [ReMap, DoRothEA confidence D]

Target: Nudt2
Identifier: Q6PEC0
Protein name: Bis(5'-nucleosyl)-tetraphosphatase [asymmetrical]